Organism: Stappia sediminis. Proteins placed by automatic annotation (unreviewed entries).

Sub-pathway: (S)-malate from isocitrate
Step 2 of 2: malate synthase (EC 2.3.3.9). Genes: glcB (GR183_12780, A0A7X3LVD6)
  glyoxylate + acetyl-CoA + H2O = (S)-malate + CoA + H(+) [RHEA:18181]

Pathway: glyoxylate cycle (carbohydrate metabolism) in Stappia sediminis.
